Chlorophyll Biosynthesis in Phaseolus vulgaris

Organism: Phaseolus vulgaris. PlantSEED functional roles with their genes and reactions; genes were assigned by protein similarity to curated Arabidopsis enzymes.

Uroporphyrinogen III decarboxylase (EC 4.1.1.37)
  genes: Phvul.005G065500.1, Phvul.001G248800.1
  4 H+ + UroporphyrinogenIII => 4 CO2 + CoproporphyrinogenIII
Coproporphyrinogen III oxidase, aerobic (EC 1.3.3.3)
  genes: Phvul.008G289900.1
  O2 + 2 H+ + CoproporphyrinogenIII => 2 H2O + 2 CO2 + ProtoporphyrinogenIX
Protoporphyrinogen IX oxidase, aerobic, HemY (EC 1.3.3.4)
  genes: Phvul.001G095900.1, Phvul.001G095800.1, Phvul.007G208700.1
  3 O2 + 2 ProtoporphyrinogenIX <=> 6 H2O + 2 Protoporphyrin
Protoporphyrin IX Mg-chelatase subunit D (EC 6.6.1.1)
  genes: Phvul.002G165600.1
  H2O + ATP + Mg + Protoporphyrin <=> ADP + Phosphate + 3 H+ + Mg-protoporphyrin IX
Protoporphyrin IX Mg-chelatase subunit H (EC 6.6.1.1)
  genes: Phvul.007G252700.1, Phvul.001G132200.1
  H2O + ATP + Mg + Protoporphyrin <=> ADP + Phosphate + 3 H+ + Mg-protoporphyrin IX
Protoporphyrin IX Mg-chelatase subunit I (EC 6.6.1.1)
  genes: Phvul.003G057600.1, Phvul.006G178400.1
  H2O + ATP + Mg + Protoporphyrin <=> ADP + Phosphate + 3 H+ + Mg-protoporphyrin IX
Mg-protoporphyrin O-methyltransferase (EC 2.1.1.11)
  genes: Phvul.002G281900.1
  S-Adenosyl-L-methionine + Mg-protoporphyrin IX <=> S-Adenosyl-homocysteine + Mg-Protoporphyrin IX 13-monomethyl ester
Mg protoporphyrin IX monomethyl ester oxidative cyclase (aerobic) (EC 1.14.13.81)
  genes: Phvul.001G108700.1
  NADPH + O2 + H+ + Mg-Protoporphyrin IX 13-monomethyl ester => H2O + NADP + 13(1)-Hydroxy-Mg-protoporphyrin IX 13-monomethyl ester
  NADPH + O2 + H+ + 13(1)-Oxo-Mg-protoporphyrin IX 13-monomethyl ester => 2 H2O + NADP + Divinylprotochlorophyllide
  NADPH + O2 + H+ + 13(1)-Hydroxy-Mg-protoporphyrin IX 13-monomethyl ester => 2 H2O + NADP + 13(1)-Oxo-Mg-protoporphyrin IX 13-monomethyl ester
Divinyl (proto)chlorophyllide a 8-vinyl-reductase (EC 1.3.1.75)
  genes: Phvul.006G161600.1
  NADPH + H+ + Divinylprotochlorophyllide <=> NADP + monovinyl protochlorophyllide a
Geranylgeranyl diphosphate reductase (EC 1.3.1.83)
  genes: Phvul.003G189600.1, Phvul.008G208000.1
  NADPH + H+ + Tetrahydrogeranylgeranyl diphosphate => NADP + Phytyl diphosphate
  NADPH + H+ + Dihydrogeranylgeranyl diphosphate => NADP + Tetrahydrogeranylgeranyl diphosphate
  NADPH + H+ + Geranylgeranyl diphosphate => NADP + Dihydrogeranylgeranyl diphosphate
  NADPH + H+ + GG-chl a <=> NADP + dihydroGG-chl a
  NADPH + 2 H+ + tetrahydroGG-chl a <=> NADP + Chlorophyll a
  NADPH + H+ + dihydroGG-chl a <=> NADP + tetrahydroGG-chl a
Chlorophyll a synthase ChlG (EC 2.5.1.62)
  genes: Phvul.008G096500.1
  2 H+ + Chlorophyllide + Phytyl diphosphate <=> PPi + Chlorophyll a
  H+ + Geranylgeranyl diphosphate + Chlorophyllide <=> PPi + GG-chl a
Light-dependent protochlorophyllide reductase (EC 1.3.1.33)
  genes: Phvul.005G083700.1, Phvul.011G148900.1
  NADP + Chlorophyllide <=> NADPH + H+ + monovinyl protochlorophyllide a

Class: Cofactors

MetaCyc pathways covered: 3,8-divinyl-chlorophyllide a biosynthesis I (aerobic, light-dependent); chlorophyll a biosynthesis II; chlorophyll a biosynthesis I